Organism: Arabis alpina
Source: PlantRegMap
Method: promoter scan with the factor's binding motif, no further support

Genes with the motif in their promoter (632):
AALP_AA5G062100, AALP_AA5G027500, AALP_AAs58574U000700, AALP_AAs47884U000100, AALP_AA6G146300, AALP_AA8G099600, AALP_AA2G027500, AALP_AA3G273800, AALP_AA3G215000, AALP_AA3G072900, AALP_AA3G114500, AALP_AAs71812U000100, AALP_AAs39140U000300, AALP_AA6G322500, AALP_AA1G295600, AALP_AA4G074800, AALP_AA8G166000, AALP_AAs65278U000300, AALP_AA7G179900, AALP_AA7G145100, AALP_AA3G089500, AALP_AA3G301400, AALP_AA6G246800, AALP_AA2G092500, AALP_AA4G242300,
AALP_AA8G495100, AALP_AA8G382800, AALP_AA1G164400, AALP_AA8G410700, AALP_AA1G267100, AALP_AA1G074000, AALP_AAs45548U000100, AALP_AA3G209200, AALP_AA5G281000, AALP_AA5G011600, AALP_AA1G155600, AALP_AA1G153400, AALP_AA3G314700, AALP_AA6G073100, AALP_AA3G249500, AALP_AA6G264000, AALP_AA8G266800, AALP_AA1G274100, AALP_AA1G188400, AALP_AA6G058700, AALP_AA8G206300, AALP_AA8G159500, AALP_AAs45807U000100, AALP_AA2G022500, AALP_AA1G156800,
AALP_AA6G276100, AALP_AAs41221U000100, AALP_AA6G190600, AALP_AA2G096000, AALP_AA7G130700, AALP_AAs39512U000100, AALP_AAs50902U000900, AALP_AA8G144000, AALP_AA4G187900, AALP_AA7G219600, AALP_AA3G252400, AALP_AA2G030400, AALP_AA8G061800, AALP_AA8G337500, AALP_AA1G191200, AALP_AA3G201000, AALP_AA3G180000, AALP_AA8G119300, AALP_AA2G070900, AALP_AA7G142200, AALP_AA6G305400, AALP_AA2G140100, AALP_AA6G052900, AALP_AAs65278U000400, AALP_AA7G070600,
AALP_AA8G398100, AALP_AA3G279400, AALP_AA2G172600, AALP_AA6G261600, AALP_AA8G502400, AALP_AA4G125300, AALP_AA4G013400, AALP_AAs42659U000100, AALP_AA8G428400, AALP_AAs60104U000200, AALP_AA7G021500, AALP_AA7G071600, AALP_AA8G511300, AALP_AA1G312200, AALP_AAs41246U000300, AALP_AA4G057700, AALP_AA8G417500, AALP_AA1G104500, AALP_AA4G243400, AALP_AAs71412U000100, AALP_AA8G318900, AALP_AA4G017600, AALP_AA6G173600, AALP_AA6G359700, AALP_AA4G273200,
AALP_AA4G000500, AALP_AA7G184500, AALP_AA8G247600, AALP_AA7G219700, AALP_AAs73871U000100, AALP_AAs49101U000200, AALP_AA6G233700, AALP_AA2G091600, AALP_AA1G239200, AALP_AA5G240400, AALP_AAs55574U000100, AALP_AA6G009400, AALP_AAs47289U000700, AALP_AA3G100500, AALP_AA8G037500, AALP_AA5G064900, AALP_AA4G191200, AALP_AA2G072100, AALP_AA1G008400, AALP_AA5G083500, AALP_AA3G247200, AALP_AA8G392400, AALP_AA6G242600, AALP_AA2G233000, AALP_AA4G132700,
AALP_AA8G341200, AALP_AA6G204700, AALP_AAs50735U001000, AALP_AA6G225100, AALP_AA1G154000, AALP_AA5G291300, AALP_AA6G326000, AALP_AA7G078000, AALP_AA1G221100, AALP_AA8G152300, AALP_AA2G224400, AALP_AA6G307500, AALP_AA6G239400, AALP_AA3G083500, AALP_AA8G307100, AALP_AA5G073900, AALP_AA8G448100, AALP_AA4G136800, AALP_AA8G047400, AALP_AA1G283500, AALP_AAs74380U000100, AALP_AA2G208300, AALP_AA6G149000, AALP_AA3G301900, AALP_AA3G093200,
AALP_AA3G193100, AALP_AA5G046500, AALP_AA7G115100, AALP_AA4G017700, AALP_AA4G133800, AALP_AA6G069500, AALP_AAs43932U000100, AALP_AAs46602U000100, AALP_AA1G323500, AALP_AA8G040600, AALP_AAs41509U000100, AALP_AA8G275400, AALP_AA3G019400, AALP_AA6G220100, AALP_AA3G376100, AALP_AA6G166100, AALP_AA4G187300, AALP_AA8G233800, AALP_AA7G094900, AALP_AA3G158400, AALP_AA6G106500, AALP_AAs52028U000100, AALP_AA8G173200, AALP_AA7G042500, AALP_AA4G194400,
AALP_AA3G109600, AALP_AA2G060000, AALP_AA2G235600, AALP_AA5G141700, AALP_AA3G071600, AALP_AA7G082700, AALP_AA8G329400, AALP_AA2G240500, AALP_AA6G180300, AALP_AA2G104200, AALP_AA2G040800, AALP_AA8G333700, AALP_AA5G263000, AALP_AA2G080400, AALP_AA6G196200, AALP_AA3G261500, AALP_AA5G120500, AALP_AA7G233700, AALP_AA6G206300, AALP_AA6G235700, AALP_AA3G121700, AALP_AA4G001500, AALP_AAs40503U000500, AALP_AA6G097800, AALP_AA2G022900,
AALP_AA3G175200, AALP_AA2G006300, AALP_AA5G292200, AALP_AA7G112500, AALP_AA1G221000, AALP_AA2G201100, AALP_AA6G350300, AALP_AA5G253300, AALP_AA2G032800, AALP_AAs58985U000100, AALP_AA6G222900, AALP_AA6G298900, AALP_AA5G239000, AALP_AA1G295500, AALP_AA3G202700, AALP_AAs67754U000100, AALP_AA5G008600, AALP_AA8G325700, AALP_AA5G263200, AALP_AA2G117500, AALP_AA3G045800, AALP_AA5G229500, AALP_AA3G101800, AALP_AA8G121500, AALP_AA8G343900,
AALP_AA7G124300, AALP_AA3G278100, AALP_AA1G276200, AALP_AA4G098200, AALP_AAs40338U000200, AALP_AAs61042U000100, AALP_AA1G336400, AALP_AA3G030700, AALP_AAs53541U000100, AALP_AA5G187400, AALP_AA1G331800, AALP_AA8G494300, AALP_AA6G099500, AALP_AA2G075800, AALP_AA1G333800, AALP_AA8G435300, AALP_AA2G202000, AALP_AA5G024300, AALP_AA8G092400, AALP_AAs70657U000200, AALP_AA3G278800, AALP_AA4G107700, AALP_AA2G008800, AALP_AAs62792U000100, AALP_AA5G106500,
AALP_AA5G168400, AALP_AA6G110800, AALP_AAs60289U000100, AALP_AA4G061300, AALP_AA8G496800, AALP_AA6G181900, AALP_AA7G050500, AALP_AA5G046000, AALP_AAs48356U000300, AALP_AAs48547U000100, AALP_AA6G117300, AALP_AA7G109500, SPL12, AALP_AA6G108000, AALP_AA2G222600, AALP_AA2G063900, AALP_AA4G095500, AALP_AAs48021U000700, AALP_AA3G349300, AALP_AA3G145900, AALP_AAs64980U000100, AALP_AA7G193400, AALP_AA6G336500, AALP_AA5G037300, AALP_AA7G145200,
AALP_AA3G172600, AALP_AA1G106300, AALP_AA8G329800, AALP_AA3G010000, AALP_AA3G023900, AALP_AA5G054800, AALP_AA8G284700, AALP_AA8G199200, AALP_AA1G173500, AALP_AAs59358U000100, AALP_AA1G120000, AALP_AA8G029000, AALP_AA4G194800, AALP_AA6G183500, AALP_AA6G081100, AALP_AA3G206600, AALP_AA8G040700, AALP_AAs62112U000200, AALP_AA6G142900, AALP_AA4G180400, AALP_AA4G164700, AALP_AA8G511700, AALP_AA3G255000, AALP_AA5G126400, AALP_AA8G480600,
AALP_AAs51970U000100, AALP_AA5G254800, AALP_AA8G261300, AALP_AA5G106200, AALP_AA7G260300, AALP_AA8G027400, AALP_AA5G149600, AALP_AA6G238100, AALP_AA6G126100, AALP_AA8G363600, AALP_AA7G009400, AALP_AA8G022600, AALP_AA4G185300, AALP_AA3G009900, AALP_AA8G178000, AALP_AA1G315700, AALP_AAs61025U000100, AALP_AA8G263900, AALP_AA6G102500, AALP_AA4G015500, AALP_AA1G166800, AALP_AAs68437U000300, AALP_AA8G329500, AALP_AA2G202100, AALP_AA6G346500,
AALP_AA8G015300, AALP_AA8G172800, AALP_AA8G120300, AALP_AAs52786U000200, AALP_AA4G240000, AALP_AA6G104900, AALP_AA7G102100, AALP_AA3G154500, AALP_AA6G041700, AALP_AA7G109800, AALP_AA8G129100, AALP_AA7G012200, AALP_AA2G218100, AALP_AA8G484700, AALP_AA7G106200, AALP_AA6G301300, AALP_AA2G035200, AALP_AA8G041300, AALP_AA8G121600, AALP_AA8G254600, AALP_AA3G100600, AALP_AA7G096500, AALP_AA8G277500, AALP_AA4G026400, AALP_AA6G020600,
AALP_AA2G148300, AALP_AA7G221000, AALP_AAs72841U000200, AALP_AA8G050700, AALP_AAs39056U000500, AALP_AAs61459U000400, AALP_AA3G301500, AALP_AA8G432000, AALP_AA1G159500, AALP_AA3G287200, AALP_AA2G022400, AALP_AA7G141500, AALP_AA3G111300, AALP_AA5G261300, AALP_AA1G282400, AALP_AAs67244U000100, AALP_AA5G274000, AALP_AA8G358900, AALP_AAs42393U000200, AALP_AA6G168000, AALP_AA6G263300, AALP_AA5G161000, AALP_AA6G073200, AALP_AA7G039600, AALP_AA3G036500,
AALP_AA4G153500, AALP_AAs67487U000100, AALP_AAs41118U000100, AALP_AA7G051600, AALP_AA3G349200, AALP_AA8G306100, AALP_AA7G273100, AALP_AA2G084500, AALP_AA6G211200, AALP_AA1G072900, AALP_AA5G100800, AALP_AA8G100000, AALP_AA1G211700, AALP_AA1G161400, AALP_AA1G333600, AALP_AA8G165200, AALP_AA2G030800, AALP_AA7G224300, AALP_AA2G140000, AALP_AA4G106000, AALP_AA8G168500, AALP_AA1G193300, AALP_AAs61463U000100, AALP_AAs49362U000300, AALP_AA6G278200,
AALP_AAs60104U000100, AALP_AAs53917U000100, AALP_AA3G215100, AALP_AA1G019500, AALP_AA8G289000, AALP_AA5G217700, AALP_AA8G336100, AALP_AA2G061400, AALP_AA6G345300, AALP_AA7G008100, AALP_AAs53426U000100, AALP_AA3G154300, AALP_AA1G205500, AALP_AAs65069U000100, AALP_AA5G087200, AALP_AA6G018800, AALP_AA8G121400, AALP_AA3G252700, AALP_AAs51680U000100, AALP_AA8G149400, AALP_AAs50814U000200, AALP_AA6G196100, AALP_AAs43932U000200, AALP_AA3G351800, AALP_AA3G071500,
AALP_AA6G010000, AALP_AAs48547U000200, AALP_AAs46524U000300, AALP_AA7G112400, AALP_AA4G149700, AALP_AA8G451300, AALP_AA1G010100, AALP_AAs51720U000700, AALP_AA1G267400, AALP_AA8G361200, AALP_AA1G263000, AALP_AA8G345800, AALP_AA6G030100, AALP_AA3G285100, AALP_AA8G495000, AALP_AA1G289500, AALP_AAs70636U001100, AALP_AA1G040300, AALP_AA8G409900, AALP_AA5G244200, AALP_AA3G017800, AALP_AA8G261400, AALP_AA2G140500, AALP_AA2G117000, AALP_AA5G178200,
AALP_AA8G213100, AALP_AA7G256500, AALP_AAs47082U000100, AALP_AA5G217600, AALP_AA3G180700, AALP_AA1G031600, AALP_AA8G448700, AALP_AA3G260900, AALP_AAs46578U000100, AALP_AA3G261400, AALP_AA6G132300, AALP_AA4G060400, AALP_AA8G304500, AALP_AAs40315U000100, AALP_AA1G181200, AALP_AA2G025800, AALP_AA2G261300, AALP_AA2G123600, AALP_AA4G242200, AALP_AA2G209800, AALP_AA2G243500, AALP_AA8G307200, AALP_AAs52007U000500, AALP_AAs42246U000100, AALP_AA6G137700,
AALP_AAs45459U000100, AALP_AA8G298000, AALP_AAs62032U000100, AALP_AA3G268800, AALP_AA7G268200, AALP_AA8G143200, AALP_AA8G011500, AALP_AA6G195200, AALP_AA8G251500, AALP_AA3G098300, AALP_AA3G298600, AALP_AA1G005600, AALP_AA6G078800, AALP_AA8G117600, AALP_AA4G247600, AALP_AA5G154100, AALP_AAs55754U000100, AALP_AA6G207300, AALP_AAs64727U000100, AALP_AA3G231800, AALP_AA1G236300, AALP_AA8G246500, AALP_AAs72868U000100, AALP_AA4G273300, AALP_AA7G196500,
AALP_AA1G137600, AALP_AA1G222800, AALP_AAs40498U000300, AALP_AAs72716U000200, AALP_AA2G071700, AALP_AA5G229700, AALP_AAs43689U000100, AALP_AA2G086700, AALP_AA3G002000, AALP_AAs50253U000100, AALP_AA3G219700, AALP_AAs67805U000100, AALP_AA8G307300, AALP_AA4G032500, AALP_AA8G150700, AALP_AA8G358300, AALP_AA1G227400, AALP_AA5G002100, AALP_AAs51090U000100, AALP_AAs73216U000100, AALP_AA3G171400, AALP_AAs58584U000100, AALP_AA2G023700, AALP_AA7G156300, AALP_AA3G082400,
AALP_AA8G430300, AALP_AA3G201100, AALP_AA8G187500, AALP_AA2G082400, AALP_AA8G225200, AALP_AA5G138700, AALP_AA2G086500, AALP_AA8G450700, AALP_AA4G066100, AALP_AA8G271200, AALP_AAs51800U000100, AALP_AAs62473U000100, AALP_AAs55143U000300, AALP_AA4G111000, AALP_AA3G368200, AALP_AAs40874U000300, AALP_AA6G238600, AALP_AA4G148400, AALP_AAs59809U000100, AALP_AAs71109U000300, AALP_AA7G236700, AALP_AA5G103300, AALP_AA3G289900, AALP_AA1G242600, AALP_AAs73017U000100,
AALP_AA6G213800, AALP_AA6G038400, AALP_AA8G375900, AALP_AA1G106200, AALP_AA8G171700, AALP_AA7G093000, AALP_AA1G198900, AALP_AA6G146900, AALP_AA8G508100, AALP_AAs59600U000200, AALP_AA1G177400, AALP_AA3G277300, AALP_AA2G116800, AALP_AA8G317800, AALP_AAs62987U000100, AALP_AAs50068U000100, AALP_AA5G002500, AALP_AA7G159600, AALP_AA8G507700, AALP_AA8G207400, AALP_AAs73675U000500, AALP_AA8G439400, AALP_AA8G207600, AALP_AA4G261400, AALP_AAs47270U000100,
AALP_AAs39015U000100, AALP_AA1G190700, AALP_AA7G219300, AALP_AA1G331700, AALP_AA7G122200, AALP_AA5G222400, AALP_AA6G191100, AALP_AA1G103000, AALP_AA8G210100, AALP_AA1G246100, AALP_AA3G017900, AALP_AA3G111800, AALP_AA6G078900, AALP_AA3G206700, AALP_AA4G238800, AALP_AAs50902U000600, AALP_AA4G113700, AALP_AA1G155400, AALP_AA6G351100, AALP_AA4G184900, AALP_AA7G081200, AALP_AA5G077500, AALP_AA3G346700, AALP_AA8G137400, AALP_AA3G121600,
AALP_AA3G209900, AALP_AA8G128600, AALP_AA2G149300, AALP_AA5G128500, AALP_AA3G206300, AALP_AA7G279800, AALP_AA3G340600, AALP_AA3G209800, AALP_AA8G093300, AALP_AAs57907U000200, AALP_AA3G185800, AALP_AA8G510300, AALP_AA5G172400, AALP_AA1G292600, AALP_AA8G191900, AALP_AA8G305400, AALP_AA8G025400, AALP_AAs71059U000300, AALP_AA4G078200, AALP_AA8G470400, AALP_AA4G133500, AALP_AA6G121600, AALP_AA8G294200, AALP_AA3G202600, AALP_AAs57597U000100,
AALP_AA2G034900, AALP_AA1G190600, AALP_AA3G056500, AALP_AA1G266800, AALP_AA8G414400, AALP_AA7G120500, AALP_AA3G257700

Regulon: AALP_AA3G296300 targets
